Gluconeogenesis in Wigglesworthia glossinidia endosymbiont of Glossina morsitans morsitans (Yale colony)

Class: Carbohydrate biosynthesis. Proteins placed by automatic annotation (unreviewed entries).

Member: glucose-6-phosphate isomerase (EC 5.3.1.9). Genes: pgi (WIGMOR_0144, H6Q4D7)
  alpha-D-glucose 6-phosphate = beta-D-fructose 6-phosphate [RHEA:11816]
Member: triose-phosphate isomerase (EC 5.3.1.1). Genes: tpiA (WIGMOR_0505, H6Q543)
  D-glyceraldehyde 3-phosphate = dihydroxyacetone phosphate [RHEA:18585]
Member: phosphoenolpyruvate carboxykinase (ATP) (EC 4.1.1.49). Genes: pck (WIGMOR_0171, H6Q4F9)
  oxaloacetate + ATP = phosphoenolpyruvate + ADP + CO2 [RHEA:18617]
